Chorismate biosynthesis in Chitinophaga caeni

Class: Metabolic intermediate biosynthesis. Proteins placed by automatic annotation (unreviewed entries).

Sub-pathway: chorismate from D-erythrose 4-phosphate and phosphoenolpyruvate
Step 3 of 7: 3-dehydroquinate dehydratase (EC 4.2.1.10). Genes: aroQ (COR50_12935, A0A291R0Y5)
  3-dehydroquinate = 3-dehydroshikimate + H2O [RHEA:21096]
Step 5 of 7: shikimate kinase (EC 2.7.1.71). Genes: aroK (COR50_12040, A0A291R0Z2)
  shikimate + ATP = 3-phosphoshikimate + ADP + H(+) [RHEA:13121]
Step 6 of 7: 3-phosphoshikimate 1-carboxyvinyltransferase (EC 2.5.1.19). Genes: aroA (COR50_11090, A0A291QUP9)
  3-phosphoshikimate + phosphoenolpyruvate = 5-O-(1-carboxyvinyl)-3-phosphoshikimate + phosphate [RHEA:21256]
Step 7 of 7: chorismate synthase (EC 4.2.3.5). Genes: aroC (COR50_11095, A0A291QUQ5)
  5-O-(1-carboxyvinyl)-3-phosphoshikimate = chorismate + phosphate [RHEA:21020]
